A KEGG organism pathway
Organism: Thalassomonas actiniarum (Prokaryotes > Bacteria > other Gammaproteobacteria > Thalassomonas)
Derived from the reference map by orthology, which does not show that the pathway is active here.

Reactions
2-Hydroxymuconate semialdehyde => 2-Hydroxymuconate. 2-Hydroxymuconate semialdehyde + NAD+ + H2O <=> 2-Hydroxymuconate + NADH + H+ (R02762, EC 1.2.1.85). Catalysed by aminomuconate-semialdehyde/2-hydroxymuconate-6-semialdehyde dehydrogenase: SG35_010845.
3-Oxoadipyl-CoA => Succinyl-CoA + Acetyl-CoA. Succinyl-CoA + Acetyl-CoA <=> CoA + 3-Oxoadipyl-CoA (R00829, EC 2.3.1.16). Catalysed by acetyl-CoA acyltransferase: fadA (SG35_024050), fadI (SG35_008015).
3,4-Dihydroxybenzoate => 3-Carboxy-cis,cis-muconate. 3,4-Dihydroxybenzoate + Oxygen <=> 3-Carboxy-cis,cis-muconate (R01631, EC 1.13.11.3). Catalysed by protocatechuate 3,4-dioxygenase, beta subunit: SG35_009480.
2-Carboxy-2,5-dihydro-5-oxofuran-2-acetate <=> 2-Oxo-2,3-dihydrofuran-5-acetate. 2-Carboxy-2,5-dihydro-5-oxofuran-2-acetate <=> 2-Oxo-2,3-dihydrofuran-5-acetate + CO2 (R03470, EC 4.1.1.44). Catalysed by 4-carboxymuconolactone decarboxylase: SG35_017710, SG35_017725.
3-Hydroxypimeloyl-CoA => 3-Oxopimeloyl-CoA. 3-Hydroxypimeloyl-CoA + NAD+ <=> 3-Oxopimeloyl-CoA + NADH + H+ (R05305, EC 1.1.1.35). Catalysed by 3-hydroxyacyl-CoA dehydrogenase / enoyl-CoA hydratase / 3-hydroxybutyryl-CoA epimerase: fadJ (SG35_008020), SG35_009110; 3-hydroxyacyl-CoA dehydrogenase / enoyl-CoA hydratase / 3-hydroxybutyryl-CoA epimerase / enoyl-CoA isomerase: fadB (SG35_024055).
3-Oxopimeloyl-CoA => Glutaryl-CoA. 3-Oxopimeloyl-CoA + CoA <=> Glutaryl-CoA + Acetyl-CoA (R05586, EC 2.3.1.16). Catalysed by acetyl-CoA acyltransferase: fadA, fadI.
Glutaryl-CoA => Crotonoyl-CoA. Glutaryl-CoA + Electron-transferring flavoprotein <=> Crotonoyl-CoA + Reduced electron-transferring flavoprotein + CO2 (R02488, EC 1.3.8.6). Catalysed by glutaryl-CoA dehydrogenase: SG35_025035.
Crotonoyl-CoA => (S)-3-Hydroxybutanoyl-CoA. (S)-3-Hydroxybutanoyl-CoA <=> Crotonoyl-CoA + H2O (R03026, EC 4.2.1.17). Catalysed by 3-hydroxyacyl-CoA dehydrogenase / enoyl-CoA hydratase / 3-hydroxybutyryl-CoA epimerase: fadJ, SG35_009110; 3-hydroxyacyl-CoA dehydrogenase / enoyl-CoA hydratase / 3-hydroxybutyryl-CoA epimerase / enoyl-CoA isomerase: fadB.
(S)-3-Hydroxybutanoyl-CoA => Acetoacetyl-CoA. (S)-3-Hydroxybutanoyl-CoA + NADP+ <=> Acetoacetyl-CoA + NADPH + H+ (R01976, EC 1.1.1.157). Catalysed by 3-hydroxybutyryl-CoA dehydrogenase: SG35_029410.
Acetoacetyl-CoA => Acetyl-CoA. 2 Acetyl-CoA <=> CoA + Acetoacetyl-CoA (R00238, EC 2.3.1.16, 2.3.1.9). Catalysed by acetyl-CoA C-acetyltransferase: SG35_017555, SG35_009105; acetyl-CoA acyltransferase: fadA, fadI.
Glutaconyl-1-CoA => Crotonoyl-CoA. Glutaconyl-1-CoA <=> Crotonoyl-CoA + CO2 (R03028, EC 1.3.8.6, 7.2.4.5). Catalysed by carboxybiotin decarboxylase: SG35_004805.

This pathway is Benzoate degradation - Thalassomonas actiniarum.
KEGG pathway tact00362
Class: Metabolism > Xenobiotics biodegradation and metabolism
